Organism: Vibrio cholerae O1 biovar El Tor N16961, genome GCF_000006745.1 (Gammaproteobacteria); 1 of 15 orthologous groups of one pathway present.

- NuoL, Membrane H+-translocase/NADH:ubiquinone oxidoreductase subunit 5 (chain L)/Multisubunit Na+/H+ antiporter, MnhA subunit (COG1009; EC 7.1.1.2): VC_RS07640 (WP_001292956.1, 516 aa), VC_RS14105 (WP_000500258.1, 858 aa)
  a ubiquinone + NADH + 5 H(+)(in) = a ubiquinol + NAD(+) + 4 H(+)(out)
Not found in this genome: NuoB (COG0377), NuoD (COG0649), NuoK (COG0713), NuoA (COG0838), NuoJ (COG0839), NuoC (COG0852), NuoH (COG1005), NuoN (COG1007), NuoM (COG1008), NuoG (COG1034), NuoI (COG1143), NuoF (COG1894), NuoE (COG1905), NDUFA12 (COG3761)

Pathway or system: NADH dehydrogenase.
